Organism: Durio zibethinus
Source: MapMan bin assignment (PLAZA 5.0)

Genes assigned to this bin (2):
- Duzib106G1861
- Duzib128G0635

MapMan bin: Chromatin organisation > post-translational histone modification > histone lysine methylation > class-I histone methyltransferase activities > PRC2 histone methylation complex > VRN/FIS/EMF core subcomplexes > component MSI1
Identifier: 12.3.3.2.1.1.1
Parent bin: Chromatin organisation > post-translational histone modification > histone lysine methylation > class-I histone methyltransferase activities > PRC2 histone methylation complex > VRN/FIS/EMF core subcomplexes
